Organism: Utricularia gibba
Source: MapMan bin assignment (PLAZA 5.0)

O-acetyltransferase (3):
unitig_62.g23296, unitig_699.g19416, unitig_85.g27347

O-acetylserine sulfydrylase (2):
unitig_26.g10521, unitig_8.g3636

MapMan bin: Amino acid metabolism > biosynthesis > serine family > cysteine
Identifier: 4.1.4.2
Parent bin: Amino acid metabolism > biosynthesis > serine family
Child terms with annotated genes: Amino acid metabolism > biosynthesis > serine family > cysteine > serine O-acetyltransferase (SAT) (3); Amino acid metabolism > biosynthesis > serine family > cysteine > O-acetylserine sulfydrylase (OASS) (2)
